# Photosynthesis > photophosphorylation > photosystem II > assembly > assembly factor (LPA1)

Organism: Spirodela polyrhiza
Source: MapMan bin assignment (PLAZA 5.0)

Genes assigned to this bin (1):
- Spipo3G0037200

Identifier: 1.1.1.3.1
Parent bin: Photosynthesis > photophosphorylation > photosystem II > assembly
